AGORA2 Acinetobacter baumannii LAC 4: Phenylalanine metabolism
Organism: Acinetobacter baumannii LAC 4
18 reactions and 17 genes.

1. 3-deoxy-D-arabino-heptulosonate 7-phosphate synthetase, EC 4.1.2.15
   D-Erythrose 4-phosphate + H2O + Phosphoenolpyruvate => 2-Dehydro-3-deoxy-D-arabino-heptonate 7-phosphate + phosphate  (cytosol)
   Genes: unknown gene and (RR41_RS12505 or RR41_RS13885) and unknown gene

2. 3-dehydroquinate synthase, EC 4.2.3.4
   2-Dehydro-3-deoxy-D-arabino-heptonate 7-phosphate => 3-Dehydroquinate + phosphate  (cytosol)
   Genes: RR41_RS01585

3. 3-dehydroquinate dehydratase, irreversible, EC 4.2.1.10
   3-Dehydroquinate => 3-Dehydroshikimate + H2O  (cytosol)
   Genes: RR41_RS13765 or RR41_RS07855

4. 3-Dehydroshikimate hydro-lyase, EC 4.2.1.118
   3-Dehydroshikimate => Protocatechuate + H2O  (cytosol)
   Genes: RR41_RS13760

5. shikimate dehydrogenase, EC 1.1.1.25
   3-Dehydroshikimate + H+ + NADPH <=> NADP+ + Shikimate  (cytosol)
   Genes: RR41_RS01995

6. shikimate kinase, EC 2.7.1.71
   ATP + Shikimate => ADP + H+ + Shikimate 5-phosphate  (cytosol)
   Genes: RR41_RS01580

7. 3-phosphoshikimate 1-carboxyvinyltransferase, EC 2.5.1.19
   Phosphoenolpyruvate + Shikimate 5-phosphate <=> 5-O-(1-Carboxyvinyl)-3-phosphoshikimate + phosphate  (cytosol)
   Genes: RR41_RS06215

8. chorismate synthase, EC 4.2.3.5
   5-O-(1-Carboxyvinyl)-3-phosphoshikimate => chorismate + phosphate  (cytosol)
   Genes: RR41_RS12715

9. chorismate mutase, EC 5.4.99.5
   chorismate => Prephenate  (cytosol)

10. L-arogenate:2-oxoglutarate aminotransferase, EC 2.6.1.57
   L-Arogenate + Oxaloacetate <=> L-aspartate + Prephenate  (cytosol)
   Genes: RR41_RS18495

11. prephenate dehydratase, EC 4.2.1.51
   H+ + Prephenate => CO2 + H2O + keto-phenylpyruvate  (cytosol)
   Genes: RR41_RS06210

12. Phenylalanine Transaminase, EC 2.6.1.1, 2.6.1.42, 2.6.1.5, 2.6.1.57, 2.6.1.58, 2.6.1.9
   2-Oxoglutarate + L-phenylalanine <=> L-glutamate + keto-phenylpyruvate  (cytosol)
   Genes: RR41_RS18495 or (RR41_RS15800 and unknown gene)

13. Phenylpyruvate:Oxygen Oxidoreductase (Hydroxylating, Decarboxylating), EC 1.13.11.27
   O2 + keto-phenylpyruvate => 2-Hydroxyphenylacetate + CO2  (cytosol)
   Genes: RR41_RS00325

14. Quinate:pyrroloquinoline-quinone 5-oxidoreductase, EC 1.1.99.25
   Pyrroloquinoline-quinone + Quinate => 3-Dehydroquinate + Reduced pyrroloquinoline-quinone  (cytosol)
   Genes: RR41_RS13750

15. Phenylacetaldehyde:NAD+ Oxidoreductase Phenylalanine Metabolism Styrene Degradation, EC 1.2.1.5
   H2O + NAD+ + phenylacetaldehyde => 2 H+ + NADH + phenylacetate  (cytosol)
   Genes: RR41_RS13620

16. Phenylacetate Coenzyme A Ligase, EC 6.2.1.30
   ATP + CoA + phenylacetate => AMP + phenylacetyl-CoA(4-) + Diphosphate  (cytosol)
   Genes: RR41_RS10895

17. predicted multicomponent oxygenase/reductase subunit for phenylacetic acid degradation, EC 1.14.13.149
   H2O + O2 + phenylacetyl-CoA(4-) => cis-dihydrodiol derivative of phenylacetyl-CoA  (cytosol)

18. Beta-ketoadipyl-CoA thiolase, EC 2.3.1.16
   CoA + cis-dihydrodiol derivative of phenylacetyl-CoA + H2O => Acetyl-CoA + 3-hydroxyadipyl-CoA  (cytosol)